L-lysine biosynthesis via DAP pathway in Thermovenabulum gondwanense

Class: Amino-acid biosynthesis. Proteins placed by automatic annotation (unreviewed entries).

Sub-pathway: (S)-tetrahydrodipicolinate from L-aspartate
Step 1 of 4: aspartate kinase (EC 2.7.2.4). Genes: ask (ATZ99_11360, A0A161QBM6), lysC (ATZ99_11340, A0A162MKQ8)
  L-aspartate + ATP = 4-phospho-L-aspartate + ADP [RHEA:23776]
Step 2 of 4: aspartate-semialdehyde dehydrogenase (EC 1.2.1.11). Genes: asd (ATZ99_11350, A0A162MKS6)
  L-aspartate 4-semialdehyde + phosphate + NADP(+) = 4-phospho-L-aspartate + NADPH + H(+) [RHEA:24284]
Step 3 of 4: 4-hydroxy-tetrahydrodipicolinate synthase (EC 4.3.3.7). Genes: dapA (ATZ99_05490, A0A162MSY5)
  L-aspartate 4-semialdehyde + pyruvate = (2S,4S)-4-hydroxy-2,3,4,5-tetrahydrodipicolinate + H2O + H(+) [RHEA:34171]
Step 4 of 4: 4-hydroxy-tetrahydrodipicolinate reductase (EC 1.17.1.8). Genes: dapB_1 (ATZ99_04830, A0A161QDC1), dapB_2 (ATZ99_13520, A0A162MIQ6)
  (S)-2,3,4,5-tetrahydrodipicolinate + NADP(+) + H2O = (2S,4S)-4-hydroxy-2,3,4,5-tetrahydrodipicolinate + NADPH + H(+) [RHEA:35331]
  (S)-2,3,4,5-tetrahydrodipicolinate + NAD(+) + H2O = (2S,4S)-4-hydroxy-2,3,4,5-tetrahydrodipicolinate + NADH + H(+) [RHEA:35323]

Sub-pathway: LL-2,6-diaminopimelate from (S)-tetrahydrodipicolinate (aminotransferase route)
Step 1 of 1: LL-diaminopimelate aminotransferase (EC 2.6.1.83). Genes: dapL (ATZ99_09870, A0A162MMU7)
  (2S,6S)-2,6-diaminopimelate + 2-oxoglutarate = (S)-2,3,4,5-tetrahydrodipicolinate + L-glutamate + H2O + H(+) [RHEA:23988]

Sub-pathway: LL-2,6-diaminopimelate from (S)-tetrahydrodipicolinate (succinylase route)
Step 3 of 3: succinyl-diaminopimelate desuccinylase (EC 3.5.1.18). Genes: dapE (ATZ99_22720, A0A162M3L8)
  N-succinyl-(2S,6S)-2,6-diaminopimelate + H2O = (2S,6S)-2,6-diaminopimelate + succinate [RHEA:22608]

Sub-pathway: DL-2,6-diaminopimelate from LL-2,6-diaminopimelate
Step 1 of 1: diaminopimelate epimerase (EC 5.1.1.7). Genes: dapF (ATZ99_09860, A0A162MMU0)
  (2S,6S)-2,6-diaminopimelate = meso-2,6-diaminopimelate [RHEA:15393]

Sub-pathway: L-lysine from DL-2,6-diaminopimelate
Step 1 of 1: diaminopimelate decarboxylase (EC 4.1.1.20). Genes: lysA (ATZ99_19900, A0A161PVJ6)
  meso-2,6-diaminopimelate + H(+) = L-lysine + CO2 [RHEA:15101]
